1,4-dihydroxy-2-naphthoate biosynthesis in Desmonostoc muscorum LEGE 12446

Class: Quinol/quinone metabolism. Proteins placed by automatic annotation (unreviewed entries).

Sub-pathway: 1,4-dihydroxy-2-naphthoate from chorismate
Step 6 of 7: 1,4-dihydroxy-2-naphthoyl-CoA synthase (EC 4.1.3.36). Genes: menB (IQ276_31045, A0A8J6ZSW8)
  2-succinylbenzoyl-CoA + H(+) = 1,4-dihydroxy-2-naphthoyl-CoA + H2O [RHEA:26562]
Step 7 of 7: 1,4-dihydroxy-2-naphthoyl-CoA hydrolase (EC 3.1.2.28). Genes: IQ276_04805 (A0A8J6ZIP0)
  1,4-dihydroxy-2-naphthoyl-CoA + H2O = 1,4-dihydroxy-2-naphthoate + CoA + H(+) [RHEA:26309]
